NAD(+) biosynthesis in Umbelopsis isabellina

Class: Cofactor biosynthesis. Proteins placed by automatic annotation (unreviewed entries).

Sub-pathway: NAD(+) from nicotinamide D-ribonucleotide
Step 1 of 1: nicotinamide-nucleotide adenylyltransferase (EC 2.7.7.1). Genes: INT43_005864 (A0A8H7UAW0)
  beta-nicotinamide D-ribonucleotide + ATP + H(+) = diphosphate + NAD(+) [RHEA:21360]

Sub-pathway: nicotinate D-ribonucleotide from nicotinate
Step 1 of 1: nicotinate phosphoribosyltransferase (EC 6.3.4.21). Genes: INT43_000835 (A0A8H7Q2U8)
  5-phospho-alpha-D-ribose 1-diphosphate + nicotinate + ATP + H2O = nicotinate beta-D-ribonucleotide + ADP + phosphate + diphosphate [RHEA:36163]

Sub-pathway: quinolinate from L-kynurenine
Step 1 of 3: kynurenine 3-monooxygenase (EC 1.14.13.9). Genes: BNA4 (INT43_000122, A0A8H7U864)
  L-kynurenine + NADPH + O2 + H(+) = 3-hydroxy-L-kynurenine + NADP(+) + H2O [RHEA:20545]
Step 2 of 3: kynureninase (EC 3.7.1.3). Genes: BNA5 (INT43_001413, A0A8H7U8F6)
  3-hydroxy-L-kynurenine + H2O = 3-hydroxyanthranilate + L-alanine + H(+) [RHEA:25143]
  L-kynurenine + H2O = anthranilate + L-alanine + H(+) [RHEA:16813]
Step 3 of 3: 3-hydroxyanthranilate 3,4-dioxygenase (EC 1.13.11.6). Genes: BNA1 (INT43_007608, A0A8H7PMJ2)
  3-hydroxyanthranilate + O2 = (2Z,4Z)-2-amino-3-carboxymuconate 6-semialdehyde [RHEA:17953]

Sub-pathway: nicotinate D-ribonucleotide from quinolinate
Step 1 of 1: nicotinate-nucleotide diphosphorylase (carboxylating) (EC 2.4.2.19). Genes: INT43_006256 (A0A8H7PZE1)
  nicotinate beta-D-ribonucleotide + CO2 + diphosphate = quinolinate + 5-phospho-alpha-D-ribose 1-diphosphate + 2 H(+) [RHEA:12733]

Sub-pathway: deamido-NAD(+) from nicotinate D-ribonucleotide
Step 1 of 1: nicotinate-nucleotide adenylyltransferase (EC 2.7.7.18); nicotinamide-nucleotide adenylyltransferase (EC 2.7.7.1). Genes: INT43_005191 (A0A8H7PGX4)
  nicotinate beta-D-ribonucleotide + ATP + H(+) = deamido-NAD(+) + diphosphate [RHEA:22860]
  beta-nicotinamide D-ribonucleotide + ATP + H(+) = diphosphate + NAD(+) [RHEA:21360]

Sub-pathway: NAD(+) from deamido-NAD(+) (L-Gln route)
Step 1 of 1: NAD(+) synthase (glutamine-hydrolyzing) (EC 6.3.5.1). Genes: INT43_001680 (A0A8H7PSQ0)
  deamido-NAD(+) + L-glutamine + ATP + H2O = L-glutamate + AMP + diphosphate + NAD(+) + H(+) [RHEA:24384]
